# Ribosome - Oryzomicrobium terrae
KEGG pathway otr03010
Organism: Oryzomicrobium terrae (Prokaryotes > Bacteria > Betaproteobacteria > Oryzomicrobium)
Projected from a reference pathway through KEGG orthologs, so not all of it need apply to this organism.
Only part of this genome's gene assignments is listed here.
Class: Genetic Information Processing > Translation

Genes
rplA (OTERR_27570): large subunit ribosomal protein L1 [K02863]
rplJ (OTERR_27560): large subunit ribosomal protein L10 [K02864]
rplK (OTERR_27580): large subunit ribosomal protein L11 [K02867]
rplM (OTERR_06360): large subunit ribosomal protein L13 [K02871]
rplN (OTERR_27370): large subunit ribosomal protein L14 [K02874]
rplO (OTERR_27280): large subunit ribosomal protein L15 [K02876]
rplP (OTERR_27400): large subunit ribosomal protein L16 [K02878]
rplQ (OTERR_27200): large subunit ribosomal protein L17 [K02879]
rplR (OTERR_27310): large subunit ribosomal protein L18 [K02881]
rplS (OTERR_07900): large subunit ribosomal protein L19 [K02884]
rplB (OTERR_27440): large subunit ribosomal protein L2 [K02886]
rplT (OTERR_21720): large subunit ribosomal protein L20 [K02887]
rplU (OTERR_23300): large subunit ribosomal protein L21 [K02888]
rplV (OTERR_27420): large subunit ribosomal protein L22 [K02890]
rplW (OTERR_27450): large subunit ribosomal protein L23 [K02892]
rplX (OTERR_27360): large subunit ribosomal protein L24 [K02895]
rplY (OTERR_04110): large subunit ribosomal protein L25 [K02897]
rpmA (OTERR_23310): large subunit ribosomal protein L27 [K02899]
rpmB (OTERR_06810): large subunit ribosomal protein L28 [K02902]
rpmC (OTERR_27390): large subunit ribosomal protein L29 [K02904]
rplC (OTERR_27470): large subunit ribosomal protein L3 [K02906]
rpmD (OTERR_27290): large subunit ribosomal protein L30 [K02907]
rpmE (OTERR_20560): large subunit ribosomal protein L31 [K02909]
rpmF (OTERR_16730): large subunit ribosomal protein L32 [K02911]
rpmG (OTERR_06800): large subunit ribosomal protein L33 [K02913]
rpmH (OTERR_31200): large subunit ribosomal protein L34 [K02914]
rpmI (OTERR_21730): large subunit ribosomal protein L35 [K02916]
rpmJ (OTERR_27250): large subunit ribosomal protein L36 [K02919]
rplD (OTERR_27460): large subunit ribosomal protein L4 [K02926]
rplE (OTERR_27350): large subunit ribosomal protein L5 [K02931]
rplF (OTERR_27320): large subunit ribosomal protein L6 [K02933]
rplL (OTERR_27550): large subunit ribosomal protein L7/L12 [K02935]
rplI (OTERR_14640): large subunit ribosomal protein L9 [K02939]
rpsA (OTERR_21840): small subunit ribosomal protein S1 [K02945]
rpsJ (OTERR_27480): small subunit ribosomal protein S10 [K02946]
rpsK (OTERR_27230): small subunit ribosomal protein S11 [K02948]
rpsL (OTERR_27520): small subunit ribosomal protein S12 [K02950]
rpsM (OTERR_27240): small subunit ribosomal protein S13 [K02952]
rpsN (OTERR_27340): small subunit ribosomal protein S14 [K02954]
rpsO (OTERR_12560): small subunit ribosomal protein S15 [K02956]
rpsP (OTERR_07870): small subunit ribosomal protein S16 [K02959]
rpsQ (OTERR_27380): small subunit ribosomal protein S17 [K02961]
rpsR (OTERR_14630): small subunit ribosomal protein S18 [K02963]
rpsS (OTERR_27430): small subunit ribosomal protein S19 [K02965]
rpsB (OTERR_15420): small subunit ribosomal protein S2 [K02967]
rpsT (OTERR_21300): small subunit ribosomal protein S20 [K02968]
rpsU (OTERR_26860): small subunit ribosomal protein S21 [K02970]
rpsC (OTERR_27410): small subunit ribosomal protein S3 [K02982]
rpsD (OTERR_27220): small subunit ribosomal protein S4 [K02986]
rpsE (OTERR_27300): small subunit ribosomal protein S5 [K02988]
rpsF (OTERR_14610): small subunit ribosomal protein S6 [K02990]
rpsG (OTERR_27510): small subunit ribosomal protein S7 [K02992]
rpsH (OTERR_27330): small subunit ribosomal protein S8 [K02994]
rpsI (OTERR_06370): small subunit ribosomal protein S9 [K02996]
